5-phospho-alpha-D-ribose 1-diphosphate biosynthesis in Photorhabdus hindustanensis

Class: Metabolic intermediate biosynthesis. Proteins placed by automatic annotation (unreviewed entries).

Sub-pathway: 5-phospho-alpha-D-ribose 1-diphosphate from D-ribose 5-phosphate (route I)
Step 1 of 1: ribose-phosphate diphosphokinase (EC 2.7.6.1). Genes: prs (C6H66_21710, A0A254MHM6)
  D-ribose 5-phosphate + ATP = 5-phospho-alpha-D-ribose 1-diphosphate + AMP + H(+) [RHEA:15609]

Not placed at a step:
Member: phosphopentomutase (EC 5.4.2.7). Genes: deoB (C6H66_19025, A0A2S8PX01)
  2-deoxy-alpha-D-ribose 1-phosphate = 2-deoxy-D-ribose 5-phosphate [RHEA:27658]
  alpha-D-ribose 1-phosphate = D-ribose 5-phosphate [RHEA:18793]
